# Lipid metabolism > fatty acid synthesis > acetyl-CoA generation > plastidial pyruvate dehydrogenase complex > E2 dihydrolipoamide acetyltransferase component

Organism: Cyanidioschyzon merolae
Source: MapMan bin assignment (Mercator4 X4, Ensembl Plants 39)

Genes assigned to this bin (1):
- CYME_CMN233C (dihydrolipoamide S-acetyltransferase, chloroplast precursor)

Identifier: 5.1.3.2.2
Parent bin: Lipid metabolism > fatty acid synthesis > acetyl-CoA generation > plastidial pyruvate dehydrogenase complex
